DNA replication in Desulfosporosinus hippei DSM 8344

Class: Genetic information processing. Proteins placed by automatic annotation (unreviewed entries).

Member: ribonucleoside-diphosphate reductase (EC 1.17.4.1). Genes: SAMN05443529_1497 (A0A1G8LHR8)
  a 2'-deoxyribonucleoside 5'-diphosphate + [thioredoxin]-disulfide + H2O = a ribonucleoside 5'-diphosphate + [thioredoxin]-dithiol [RHEA:23252]
